Organism: Pedobacter insulae. Proteins placed by automatic annotation (unreviewed entries).

Sub-pathway: sirohydrochlorin from precorrin-2
Step 1 of 1: precorrin-2 dehydrogenase (EC 1.3.1.76). Genes: SAMN04489864_10488 (A0A1I2WKP5)
  precorrin-2 + NAD(+) = sirohydrochlorin + NADH + 2 H(+) [RHEA:15613]

Pathway: siroheme biosynthesis (porphyrin-containing compound metabolism) in Pedobacter insulae.
